Organism: Fragaria vesca
Source: MapMan bin assignment (PLAZA 5.0)

Genes assigned to this bin (1):
- FvH4_1g01130

MapMan bin: Cellular respiration > glycolysis > cytosolic glycolysis > glyceraldehyde 3-phosphate dehydrogenase activities > NADP-dependent glyceraldehyde 3-phosphate dehydrogenase
Identifier: 2.1.1.4.2
Parent bin: Cellular respiration > glycolysis > cytosolic glycolysis > glyceraldehyde 3-phosphate dehydrogenase activities
